A KEGG organism pathway
Organism: Musa acuminata (dessert banana) (Eukaryotes > Plants > Monocots > Banana family)
The steps and any description are KEGG's general ones. This genome's genes are matched to them by orthology.

Interactions and regulation (reference wiring, genes placed by orthology)
Key: -> activation, -| inhibition, => induced expression, =| repressed expression, --- binding, -+- dissociation, ..> indirect effect, -/- lost interaction, ... state change.
103984402 [NCBP1]/103974683 [NCBP1] --- 103994703 [NCBP2]/103971228 [NCBP2]; 103982451 [UPF1]/103983130 [UPF1]
103971509 [NUDT21] group (103971509 [NUDT21], 103998508 [NUDT21], 103978750 [NUDT21], 103983126 [NUDT21]) --- 103977858 [CPSF6_7] group (103977858 [CPSF6_7], 103976613 [CPSF6_7], 103973693 [CPSF6_7], 103993702 [CPSF6_7], 103984170 [CPSF6_7])
103999305 [CLP1] --- 104000249 [PCF11] group (104000249 [PCF11], 103979069 [PCF11], 103972461 [PCF11], 103983681 [PCF11], 103988172 [PCF11])
the complex of 103986566 [CPSF3] + 103985134 [CPSF2] + 103971647 [CPSF1] + 103988533 [CPSF4]/103999520 [CPSF4]/103985155 [CPSF4] --- the complex of 103982418 [PFS2] + 103981180 [WDR82]/103983879 [WDR82] + 103975468 [PPP1C] group (103975468 [PPP1C], 103971445 [PPP1C], 103983223 [PPP1C], 103982425 [PPP1C], 103991353 [PPP1C], 103993676 [PPP1C], 103972405 [PPP1C], 103969954 [PPP1C], 103971662 [PPP1C], 103982749 [PPP1C], 103995029 [PPP1C], 103996349 [PPP1C], 103970195 [PPP1C], 103981034 [PPP1C], 103982282 [PPP1C], 103969285 [PPP1C]) + 103971258 [SSU72]/103995855 [SSU72]
103987912 [SYMPK]/103996433 [SYMPK]/103974908 [SYMPK] --- the complex of 103990084 [CSTF1] + 104000284 [CSTF2]/103988086 [CSTF2] + 103998201 [CSTF3]
103968590 [MSI] group (103968590 [MSI], 103968591 [MSI], 103975525 [MSI], 103985273 [MSI], 103987508 [MSI], 103982520 [MSI], 103977132 [MSI], 103982837 [MSI], 104000436 [MSI], 103982123 [MSI], 103982199 [MSI], 103988946 [MSI]) --- 103973778 [PABPC] group (103973778 [PABPC], 103983199 [PABPC], 103986021 [PABPC], 103980540 [PABPC], 103996626 [PABPC], 103997585 [PABPC], 103981054 [PABPC], 103983273 [PABPC], 103990549 [PABPC])
103993398 [ETF1] group (103993398 [ETF1], 103968692 [ETF1], 103969215 [ETF1], 103987421 [ETF1], 103970506 [ETF1]) --- the complex of 103982451 [UPF1]/103983130 [UPF1] + 103992360 [UPF2] + 103985204 [UPF3] group (103985204 [UPF3], 103988060 [UPF3], 103987205 [UPF3], 104000759 [UPF3])
the complex of 103982451 [UPF1]/103983130 [UPF1] + 103992360 [UPF2] + 103985204 [UPF3] group --- 103977614 [ERF3]
103977614 [ERF3] --- 103973778 [PABPC] group
103979792 [SMG1] --- 103983011 [PPP2C] group (103983011 [PPP2C], 103994645 [PPP2C], 103975718 [PPP2C], 103982478 [PPP2C], 103997602 [PPP2C], 103979283 [PPP2C], 103992686 [PPP2C], 103974882 [PPP2C], 103988311 [PPP2C], 103977491 [PPP2R1], 103981320 [PPP2R1], 103981635 [PPP2R1], 103996283 [PPP2R1], 103975207 [PPP2R1], 103984100 [PPP2R2], 103991257 [PPP2R2], 103975443 [PPP2R2], 103999309 [PPP2R2], 103987033 [PPP2R2], 103982298 [PPP2R2], 103976803 [PPP2R2], 103970088 [PPP2R3], 103994979 [PPP2R3], 103985542 [PPP2R3], 103974244 [PPP2R3], 103990133 [PPP2R5], 103993471 [PPP2R5], 103995727 [PPP2R5], 103986425 [PPP2R5], 103992038 [PPP2R5], 103990384 [PPP2R5], 103976036 [PPP2R5], 103989432 [PPP2R5], 103998371 [PPP2R5], 103977278 [PPP2R5], 103996214 [PPP2R5], 103994128 [PPP2R5], 103972904 [PPP2R5], 103972933 [PPP2R5]); 103992036 [SMG7]/103977259 [SMG7]/103981531 [SMG7]
103979792 [SMG1] -> 103982451 [UPF1]/103983130 [UPF1] (phosphorylation, binding/association)
103992036 [SMG7]/103977259 [SMG7]/103981531 [SMG7] --- 103982451 [UPF1]/103983130 [UPF1]
103980681 [HBS1]/103976611 [HBS1] --- 103993701 [PELO]

Genes
103984402: nuclear cap-binding protein subunit 1-like [K12882]
103974683: nuclear cap-binding protein subunit 1-like [K12882]
103994703: nuclear cap-binding protein subunit 2-like [K12883]
103971228: nuclear cap-binding protein subunit 2 [K12883]
103985204: regulator of nonsense transcripts UPF3-like isoform X1 [K14328]
103988060: regulator of nonsense transcripts UPF3-like [K14328]
103987205: regulator of nonsense transcripts UPF3-like isoform X1 [K14328]
104000759: regulator of nonsense transcripts UPF3-like isoform X1 [K14328]
103985574: RNA-binding protein 8A-like [K12876]
103987285: RNA-binding protein 8A [K12876]
103988973: uncharacterized protein LOC103988973 [K12876]
103972070: protein mago nashi homolog [K12877]
103971717: protein mago nashi homolog [K12877]
103998796: DEAD-box ATP-dependent RNA helicase 2 [K13025; EC 5.6.2.7]
103979794: DEAD-box ATP-dependent RNA helicase 2-like [K13025; EC 5.6.2.7]
103977999: histone deacetylase complex subunit SAP18 [K14324]
103991785: pinin isoform X1 [K13114]
103976716: protein starmaker [K12875]
103979203: apoptotic chromatin condensation inducer in the nucleus [K12875]
103989379: serine/arginine-rich splicing factor SR45 isoform X1 [K14325]
103978483: serine/arginine-rich splicing factor SR45 isoform X1 [K14325]
103987883: THO complex subunit 4A-like isoform X1 [K12881]
104000915: THO complex subunit 4A-like [K12881]
103974668: THO complex subunit 4D-like isoform X1 [K12881]
103984057: THO complex subunit 4D isoform X1 [K12881]
103988888: THO complex subunit 4A-like [K12881]
103974617: THO complex subunit 4A [K12881]
103987786: DEAD-box ATP-dependent RNA helicase 38-like [K18655; EC 5.6.2.7]
104000823: DEAD-box ATP-dependent RNA helicase 38-like isoform X1 [K18655; EC 5.6.2.7]
103989296: protein GLE1 [K18723]
103993784: DEAD-box ATP-dependent RNA helicase 56 [K12812; EC 5.6.2.7]
103978776: DEAD-box ATP-dependent RNA helicase 56 isoform X1 [K12812; EC 5.6.2.7]
103971355: partner of Y14 and mago [K14294]
103996894: serine/arginine repetitive matrix protein 1 isoform X1 [K13171]
103999658: serine/arginine repetitive matrix protein 1 [K13171]
103992112: mRNA-capping enzyme [K13917; EC 2.7.7.50, 3.6.1.74]
103999551: mRNA cap guanine-N7 methyltransferase 1 isoform X1 [K00565; EC 2.1.1.56]
103994102: mRNA cap guanine-N7 methyltransferase 1-like [K00565; EC 2.1.1.56]
103978896: mRNA cap guanine-N7 methyltransferase 2 isoform X1 [K00565; EC 2.1.1.56]
103971079: transcription initiation factor TFIID subunit 15b [K13098]
103971890: transcription initiation factor TFIID subunit 15b isoform X1 [K13098]
103987453: polyadenylate-binding protein 3-like isoform X1 [K14396]
103976702: polyadenylate-binding protein 2-like isoform X1 [K14396]
103979208: polyadenylate-binding protein 2 [K14396]
103972940: polyadenylate-binding protein 2-like isoform X1 [K14396]
103971509: pre-mRNA cleavage factor Im 25 kDa subunit 2 [K14397]
103998508: pre-mRNA cleavage factor Im 25 kDa subunit 2-like isoform X2 [K14397]
103978750: pre-mRNA cleavage factor Im 25 kDa subunit 1 isoform X2 [K14397]
103983126: pre-mRNA cleavage factor Im 25 kDa subunit 2 [K14397]
103977858: cleavage and polyadenylation specificity factor subunit CG7185-like [K14398]
103976613: uncharacterized protein LOC103976613 [K14398]
103973693: cleavage and polyadenylation specificity factor subunit 6-like [K14398]
103993702: cleavage and polyadenylation specificity factor subunit 6-like [K14398]
103984170: spidroin-1-like [K14398]
103987841: nuclear poly(A) polymerase 4-like isoform X1 [K14376; EC 2.7.7.19]
104000875: nuclear poly(A) polymerase 4-like isoform X1 [K14376; EC 2.7.7.19]
103998067: nuclear poly(A) polymerase 4-like isoform X3 [K14376; EC 2.7.7.19]
103995901: nuclear poly(A) polymerase 3 [K14376; EC 2.7.7.19]
103974220: nuclear poly(A) polymerase 1 [K14376; EC 2.7.7.19]
103999305: protein CLP1 homolog [K14399; EC 2.7.1.78]
104000249: uncharacterized protein LOC104000249 isoform X2 [K14400]
103979069: polyadenylation and cleavage factor homolog 4-like [K14400]
103972461: polyadenylation and cleavage factor homolog 4-like isoform X1 [K14400]
103983681: polyadenylation and cleavage factor homolog 4-like isoform X1 [K14400]
103988172: polyadenylation and cleavage factor homolog 4-like isoform X1 [K14400]
103971647: cleavage and polyadenylation specificity factor subunit 1 isoform X1 [K14401]
103985134: cleavage and polyadenylation specificity factor subunit 2 [K14402]
103986566: cleavage and polyadenylation specificity factor subunit 3-I [K14403; EC 3.1.27.-]
103988533: zinc finger CCCH domain-containing protein 45 [K14404]
103999520: zinc finger CCCH domain-containing protein 45-like isoform X2 [K14404]
103985155: uncharacterized protein LOC103985155 isoform X2 [K14404]
103982418: flowering time control protein FY isoform X1 [K15542]
103981180: WD repeat-containing protein 82-B [K14962]
103983879: WD repeat-containing protein 82-B [K14962]
103975468: serine/threonine-protein phosphatase PP1 [K06269; EC 3.1.3.16]
103971445: serine/threonine-protein phosphatase PP1 [K06269; EC 3.1.3.16]
103983223: serine/threonine-protein phosphatase PP1 isozyme 3 [K06269; EC 3.1.3.16]
103982425: serine/threonine-protein phosphatase PP1 [K06269; EC 3.1.3.16]
103991353: serine/threonine-protein phosphatase PP1 isozyme 6 [K06269; EC 3.1.3.16]
103993676: serine/threonine-protein phosphatase PP1-like isoform X1 [K06269; EC 3.1.3.16]
103972405: serine/threonine-protein phosphatase PP1-like isoform X1 [K06269; EC 3.1.3.16]
103969954: serine/threonine-protein phosphatase PP1 [K06269; EC 3.1.3.16]
103971662: serine/threonine-protein phosphatase PP1 [K06269; EC 3.1.3.16]
103982749: serine/threonine-protein phosphatase PP1-like [K06269; EC 3.1.3.16]
103995029: serine/threonine-protein phosphatase PP1 isoform X1 [K06269; EC 3.1.3.16]
103996349: serine/threonine-protein phosphatase PP1 isozyme 2-like [K06269; EC 3.1.3.16]
103970195: serine/threonine-protein phosphatase PP1 isozyme 3-like [K06269; EC 3.1.3.16]
103981034: serine/threonine-protein phosphatase PP1 isozyme 2 [K06269; EC 3.1.3.16]
103982282: serine/threonine-protein phosphatase PP1 isozyme 6 [K06269; EC 3.1.3.16]
103969285: serine/threonine-protein phosphatase PP1 [K06269; EC 3.1.3.16]
103971258: RNA polymerase II subunit A C-terminal domain phosphatase SSU72 isoform X1 [K15544; EC 3.1.3.16]
103995855: RNA polymerase II subunit A C-terminal domain phosphatase SSU72 [K15544; EC 3.1.3.16]
103990084: cleavage stimulation factor subunit 50 isoform X1 [K14406]
104000284: cleavage stimulating factor 64 [K14407]
103988086: cleavage stimulating factor 64 isoform X1 [K14407]
103998201: cleavage stimulation factor subunit 77 [K14408]
103987912: uncharacterized protein LOC103987912 [K06100]
103996433: uncharacterized protein LOC103996433 isoform X2 [K06100]
103974908: symplekin-like [K06100]
103968590: heterogeneous nuclear ribonucleoprotein 1-like [K14411]
103968591: heterogeneous nuclear ribonucleoprotein 1 [K14411]
103975525: heterogeneous nuclear ribonucleoprotein 1-like [K14411]
103985273: heterogeneous nuclear ribonucleoprotein 1-like [K14411]
103987508: heterogeneous nuclear ribonucleoprotein 1-like [K14411]
103982520: heterogeneous nuclear ribonucleoprotein A3-like [K14411]
103977132: heterogeneous nuclear ribonucleoprotein 1-like [K14411]
103982837: heterogeneous nuclear ribonucleoprotein 1 isoform X1 [K14411]
104000436: heterogeneous nuclear ribonucleoprotein 1-like [K14411]
103982123: heterogeneous nuclear ribonucleoprotein 1 isoform X1 [K14411]
103982199: heterogeneous nuclear ribonucleoprotein 1 isoform X1 [K14411]
103988946: heterogeneous nuclear ribonucleoprotein 1 [K14411]
103973778: polyadenylate-binding protein 2-like isoform X1 [K13126]
103983199: polyadenylate-binding protein 2 [K13126]
103986021: polyadenylate-binding protein 5-like [K13126]
103980540: polyadenylate-binding protein 7-like [K13126]
103996626: polyadenylate-binding protein 2-like [K13126]
103997585: polyadenylate-binding protein 4-like [K13126]
103981054: polyadenylate-binding protein 2 [K13126]
103983273: 30S ribosomal protein 2, chloroplastic [K13126]
103990549: polyadenylate-binding protein 2-like [K13126]
103993398: eukaryotic peptide chain release factor subunit 1-3-like [K03265]
103968692: eukaryotic peptide chain release factor subunit 1-3-like [K03265]
103969215: eukaryotic peptide chain release factor subunit 1-3-like isoform X1 [K03265]
103987421: eukaryotic peptide chain release factor subunit 1-3 [K03265]
103970506: eukaryotic peptide chain release factor subunit 1-3-like [K03265]
103977614: eukaryotic peptide chain release factor GTP-binding subunit ERF3A [K03267]
103982451: regulator of nonsense transcripts 1 homolog [K14326; EC 5.6.2.5, 5.6.2.3]
103983130: regulator of nonsense transcripts 1 homolog isoform X1 [K14326; EC 5.6.2.5, 5.6.2.3]
103992360: regulator of nonsense transcripts UPF2 [K14327]
103979792: serine/threonine-protein kinase SMG1-like isoform X1 [K08873; EC 2.7.11.1]
103992036: protein SMG7 [K14409]
103977259: protein SMG7-like [K14409]
103981531: protein SMG7 [K14409]
103983011: serine/threonine-protein phosphatase PP2A-2 catalytic subunit [K04382; EC 3.1.3.16]
103994645: serine/threonine-protein phosphatase PP2A catalytic subunit [K04382; EC 3.1.3.16]
103975718: serine/threonine-protein phosphatase PP2A-2 catalytic subunit-like [K04382; EC 3.1.3.16]
103982478: serine/threonine-protein phosphatase PP2A catalytic subunit [K04382; EC 3.1.3.16]
103997602: serine/threonine-protein phosphatase PP2A-2 catalytic subunit isoform X1 [K04382; EC 3.1.3.16]
103979283: serine/threonine-protein phosphatase PP2A-1 catalytic subunit-like [K04382; EC 3.1.3.16]
103992686: serine/threonine-protein phosphatase PP2A-1 catalytic subunit [K04382; EC 3.1.3.16]
103974882: serine/threonine-protein phosphatase PP2A-1 catalytic subunit [K04382; EC 3.1.3.16]
103988311: serine/threonine-protein phosphatase PP2A-1 catalytic subunit-like [K04382; EC 3.1.3.16]
103977491: serine/threonine-protein phosphatase 2A 65 kDa regulatory subunit A beta isoform-like [K03456]
103981320: serine/threonine-protein phosphatase 2A 65 kDa regulatory subunit A beta isoform [K03456]
103981635: serine/threonine-protein phosphatase 2A 65 kDa regulatory subunit A beta isoform-like [K03456]
103996283: serine/threonine-protein phosphatase 2A 65 kDa regulatory subunit A beta isoform-like [K03456]
103975207: serine/threonine-protein phosphatase 2A 65 kDa regulatory subunit A beta isoform [K03456]
103984100: serine/threonine protein phosphatase 2A 55 kDa regulatory subunit B beta isoform isoform X1 [K04354]
103991257: serine/threonine protein phosphatase 2A 55 kDa regulatory subunit B beta isoform isoform X1 [K04354]
103975443: serine/threonine protein phosphatase 2A 55 kDa regulatory subunit B beta isoform-like [K04354]
103999309: serine/threonine protein phosphatase 2A 55 kDa regulatory subunit B beta isoform-like isoform X1 [K04354]
103987033: serine/threonine protein phosphatase 2A 55 kDa regulatory subunit B beta isoform-like [K04354]
103982298: serine/threonine protein phosphatase 2A 55 kDa regulatory subunit B beta isoform-like isoform X1 [K04354]
103976803: serine/threonine protein phosphatase 2A 55 kDa regulatory subunit B beta isoform-like [K04354]
103970088: serine/threonine protein phosphatase 2A regulatory subunit B''beta [K11583]
103994979: serine/threonine protein phosphatase 2A regulatory subunit B''beta [K11583]
103985542: probable serine/threonine-protein phosphatase 2A regulatory subunit B'' subunit TON2 [K11583]
103974244: serine/threonine protein phosphatase 2A regulatory subunit B''beta-like [K11583]
103990133: serine/threonine protein phosphatase 2A 57 kDa regulatory subunit B' iota isoform-like [K11584]
103993471: serine/threonine protein phosphatase 2A 57 kDa regulatory subunit B' theta isoform-like isoform X1 [K11584]
103995727: serine/threonine protein phosphatase 2A 57 kDa regulatory subunit B' theta isoform isoform X1 [K11584]
103986425: serine/threonine protein phosphatase 2A 57 kDa regulatory subunit B' theta isoform [K11584]
103992038: serine/threonine protein phosphatase 2A 57 kDa regulatory subunit B' alpha isoform-like [K11584]
103990384: serine/threonine protein phosphatase 2A 57 kDa regulatory subunit B' beta isoform-like [K11584]
103976036: serine/threonine protein phosphatase 2A 57 kDa regulatory subunit B' iota isoform-like [K11584]
103989432: serine/threonine protein phosphatase 2A 57 kDa regulatory subunit B' beta isoform-like isoform X2 [K11584]
103998371: serine/threonine protein phosphatase 2A 59 kDa regulatory subunit B' gamma isoform-like [K11584]
103977278: serine/threonine protein phosphatase 2A 57 kDa regulatory subunit B' beta isoform-like isoform X2 [K11584]
103996214: serine/threonine protein phosphatase 2A 57 kDa regulatory subunit B' iota isoform-like [K11584]
103994128: serine/threonine protein phosphatase 2A 57 kDa regulatory subunit B' theta isoform-like isoform X1 [K11584]
103972904: serine/threonine protein phosphatase 2A 57 kDa regulatory subunit B' theta isoform-like [K11584]
103972933: serine/threonine protein phosphatase 2A 57 kDa regulatory subunit B' iota isoform-like [K11584]
103980681: HBS1-like protein isoform X1 [K14416]
103976611: HBS1-like protein isoform X1 [K14416]
103993701: protein PELOTA 1 [K06965]

This pathway is mRNA surveillance pathway - Musa acuminata (dessert banana).
KEGG pathway mus03015
Class: Genetic Information Processing > Translation
